Gut microbiome atlas model msp_0095: Lipoic acid metabolism
Organism: unclassified Ruminococcaceae (metagenomic species pangenome msp_0095)
3 reactions.
The model file names no subsystems; reactions are grouped by the subsystem or pathway that their identifiers have in BiGG, VMH, KEGG or MetaCyc, so a group may be only a fragment of its pathway.

1. ATP:lipoate adenylyltransferase, EC 2.7.7.63
   ATP + H+ + Lipoate ⇌ PPi + Lipoyl-AMP  (cytosol)

2. rxn07585, EC 2.7.7.63
   Lipoyl-AMP + Apoprotein → AMP + H+ + Protein N6-(lipoyl)lysine  (cytosol)

3. protein N6-(octanoyl)lysine:sulfur sulfurtransferase, EC 2.8.1.8
   2 S-Adenosyl-L-methionine + 2 S + Protein N6-(octanoyl)lysine → 2 L-Methionine + 2 5'-Deoxyadenosine + Protein N6-(lipoyl)lysine  (cytosol)